SH3GLB1: predicted functional interactions
Reactome functional interaction network. Organism: Homo sapiens.

SH3GLB1 has a predicted functional interaction (classifier score) with ATG12 (0.89), ATG5 (0.90), FUNDC1 (0.89), ITCH (0.90), PLIN3 (0.88), SH3GLB2 (0.92), UVRAG (0.89).